Folate biosynthesis in unclassified Lachnospiraceae (metagenomic species pangenome msp_0812)
Subsystem of Gut microbiome atlas model msp_0812, a genome-scale metabolic model of unclassified Lachnospiraceae (metagenomic species pangenome msp_0812). It holds 13 reactions.
The model file names no subsystems; reactions are grouped by the subsystem or pathway that their identifiers have in BiGG, VMH, KEGG or MetaCyc, so a group may be only a fragment of its pathway.

1. GTP 7,8-8,9-dihydrolase (rxn00302), EC 3.5.4.16
   H2O + GTP => Formamidopyrimidine nucleoside triphosphate  (cytosol)

2. Formamidopyrimidine nucleoside triphosphate 7,8-8,9-dihydrolase (rxn03419), EC 3.5.4.16
   H2O + Formamidopyrimidine nucleoside triphosphate <=> Formate + H+ + 2,5-Diaminopyrimidine nucleoside triphosphate  (cytosol)

3. GTP 7,8-8,9-dihydrolase (rxn03421), EC 3.5.4.16, 6.-.-.-
   2,5-Diaminopyrimidine nucleoside triphosphate <=> 2,5-Diamino-6-(5'-triphosphoryl-3',4'-trihydroxy-2'-oxopentyl)- amino-4-oxopyrimidine  (cytosol)

4. 2-Amino-4-hydroxy-6-(erythro-1,2,3-trihydroxypropyl) (rxn03174), EC 3.5.4.16
   2,5-Diamino-6-(5'-triphosphoryl-3',4'-trihydroxy-2'-oxopentyl)- amino-4-oxopyrimidine => H2O + 7,8-Dihydroneopterin 3'-triphosphate  (cytosol)

5. 2-Amino-4-hydroxy-6-(erythro-1,2,3-trihydroxypropyl) (rxn02986), EC 4.2.3.12
   7,8-Dihydroneopterin 3'-triphosphate <=> H+ + Triphosphate + 6-Pyruvoyltetrahydropterin  (cytosol)

6. 2-Amino-4-hydroxy-6-(erythro-1,2,3-trihydroxypropyl) (rxn03167), EC 3.1.3.1
   3 H2O + 7,8-Dihydroneopterin 3'-triphosphate => 3 Phosphate + 3 H+ + Dihydroneopterin  (cytosol)

7. 2-Amino-4-hydroxy-6-(D-erythro-1,2,3-trihydroxypropyl)-7,8- (rxn02504), EC 4.1.2.25
   Dihydroneopterin <=> Glycolaldehyde + 6-hydroxymethyl dihydropterin  (cytosol)

8. 2-Amino-4-hydroxy-6-hydroxymethyl-7,8-dihydropteridine:4- (rxn02200), EC 2.5.1.15
   ABEE + 6-hydroxymethyl dihydropterin => H2O + Dihydropteroate  (cytosol)

9. 7,8-dihydropteroate:L-glutamate ligase (ADP-forming) (rxn01603), EC 6.3.2.12, 6.3.2.17
   ATP + L-Glutamate + Dihydropteroate => ADP + Phosphate + H+ + Dihydrofolate  (cytosol)

10. ATP:2-amino-4-hydroxy-6-hydroxymethyl-7,8-dihydropteridine (rxn02503), EC 2.7.6.3
   ATP + 6-hydroxymethyl dihydropterin => AMP + 2-Amino-4-hydroxy-6-hydroxymethyl-7-8-dihydropteridinediphosphate  (cytosol)

11. 2-Amino-4-hydroxy-6-hydroxymethyl-7,8-dihydropteridine- (rxn02201), EC 2.5.1.15
   ABEE + 2-Amino-4-hydroxy-6-hydroxymethyl-7-8-dihydropteridinediphosphate => PPi + Dihydropteroate  (cytosol)

12. chorismate:L-glutamine aminotransferase (rxn01257), EC 2.6.1.85
   L-Glutamine + Chorismate => L-Glutamate + ADC  (cytosol)

13. Tetrahydrofolate:L-glutamate gamma-ligase (ADP-forming) (rxn00689), EC 6.3.2.17
   ATP + L-Glutamate + Tetrahydrofolate => ADP + Phosphate + H+ + THF-L-glutamate  (cytosol)